Organism: Euzebya pacifica. Proteins placed by automatic annotation (unreviewed entries).

Sub-pathway: L-glutamate 5-semialdehyde from L-glutamate
Step 1 of 2: glutamate 5-kinase (EC 2.7.2.11). Genes: proB (DVS28_a1580, A0A346XVM6)
  L-glutamate + ATP = L-glutamyl 5-phosphate + ADP [RHEA:14877]

Sub-pathway: L-proline from L-glutamate 5-semialdehyde
Step 1 of 1: pyrroline-5-carboxylate reductase (EC 1.5.1.2). Genes: proC (DVS28_a4774, A0A346Y4N8)
  L-proline + NADP(+) = (S)-1-pyrroline-5-carboxylate + NADPH + 2 H(+) [RHEA:14109]
  L-proline + NAD(+) = (S)-1-pyrroline-5-carboxylate + NADH + 2 H(+) [RHEA:14105]

Not placed at a step:
Other members. Genes: DVS28_a2779 (A0A346XZ11)

Pathway: L-proline biosynthesis (amino-acid biosynthesis) in Euzebya pacifica.
